Gluconeogenesis in Cryptococcus neoformans H99

Class: Carbohydrate biosynthesis. Proteins placed by automatic annotation (unreviewed entries).

Member: triose-phosphate isomerase (EC 5.3.1.1). Genes: CNAG_02035 (J9VT31)
  D-glyceraldehyde 3-phosphate = dihydroxyacetone phosphate [RHEA:18585]
Member: phosphoenolpyruvate carboxykinase (ATP) (EC 4.1.1.49). Genes: CNAG_04217 (J9VWI4)
  oxaloacetate + ATP = phosphoenolpyruvate + ADP + CO2 [RHEA:18617]
Member: pyruvate carboxylase (EC 6.4.1.1). Genes: CNAG_05907 (J9VP17)
  hydrogencarbonate + pyruvate + ATP = oxaloacetate + ADP + phosphate + H(+) [RHEA:20844]
